A KEGG organism pathway
Organism: Pieris rapae (cabbage white) (Eukaryotes > Animals > Insects > Lepidoptera)
Genes are placed on KEGG's reference pathway by orthology. The organism may not use every step.

## Genes
Rpn3 (111001760): probable 26S proteasome non-ATPase regulatory subunit 3 [K03033]
110999000: 26S proteasome non-ATPase regulatory subunit 9 [K06693]
Rpn5 (110996611): 26S proteasome non-ATPase regulatory subunit 12 [K03035]
Rpn6 (110998789): 26S proteasome non-ATPase regulatory subunit 11 [K03036]
Rpn7 (110991407): 26S proteasome non-ATPase regulatory subunit 6 [K03037]
Rpn8 (110994188): 26S proteasome non-ATPase regulatory subunit 7 [K03038]
Rpn9 (110998223): 26S proteasome non-ATPase regulatory subunit 13 [K03039]
Rpn11 (111003501): 26S proteasome non-ATPase regulatory subunit 14 [K03030]
Rpn12 (110996925): 26S proteasome non-ATPase regulatory subunit 8 [K03031]
Rpn10 (110997109): 26S proteasome non-ATPase regulatory subunit 4 [K03029]
Rpn1 (110995141): 26S proteasome non-ATPase regulatory subunit 2 [K03028]
Rpn2 (111001854): 26S proteasome non-ATPase regulatory subunit 1 [K03032]
Rpn13 (110994360): proteasomal ubiquitin receptor ADRM1 isoform X1 [K06691]
Rpt1 (110997706): 26S proteasome regulatory subunit 7 [K03061]
Rpt2 (110994295): 26S proteasome regulatory subunit 4 [K03062]
Rpt6 (111000379): 26S proteasome regulatory subunit 8 [K03066]
Rpt4 (111003785): 26S proteasome regulatory subunit 10B [K03064]
Rpt5 (111001398): 26S proteasome regulatory subunit 6A-B [K03065]
Rpt3 (110992948): 26S proteasome regulatory subunit 6B [K03063]
REG (110998032): proteasome activator complex subunit 3 isoform X1 [K06698]
110997469: proteasome activator complex subunit 4B isoform X1 [K06699]
111003203: proteasome subunit alpha type-6 [K02730; EC 3.4.25.1]
Prosalpha2 (110996226): proteasome subunit alpha type-2 [K02726; EC 3.4.25.1]
Prosalpha3 (110991501): proteasome subunit alpha type-4 [K02728; EC 3.4.25.1]
110999016: proteasome subunit alpha type-7-1-like [K02731; EC 3.4.25.1]
Prosalpha4 (111002959): proteasome subunit alpha type-7-1 [K02731; EC 3.4.25.1]
Prosalpha5 (110995133): proteasome subunit alpha type-5 [K02729; EC 3.4.25.1]
Prosalpha6 (110994041): proteasome subunit alpha type-1 isoform X1 [K02725; EC 3.4.25.1]
Prosalpha7 (110991372): proteasome subunit alpha type-3 [K02727; EC 3.4.25.1]
Prosbeta1 (110998538): proteasome subunit beta type-6 [K02738; EC 3.4.25.1]
Prosbeta2 (111002312): proteasome subunit beta type-7 [K02739; EC 3.4.25.1]
Prosbeta3 (111003205): proteasome subunit beta type-3 [K02735; EC 3.4.25.1]
110994988: proteasome subunit beta type-2-like [K02734; EC 3.4.25.1]
Prosbeta4 (110991348): proteasome subunit beta type-2 [K02734; EC 3.4.25.1]
Prosbeta5 (110995952): proteasome subunit beta type-5 [K02737; EC 3.4.25.1]
Prosbeta6 (110994766): proteasome subunit beta type-1 [K02732; EC 3.4.25.1]
Prosbeta7 (111004233): proteasome subunit beta type-4 [K02736; EC 3.4.25.1]
PI31 (110996028): proteasome inhibitor PI31 subunit [K06700]
Pomp (110997036): proteasome maturation protein [K11599]

Name of this pathway: Proteasome - Pieris rapae (cabbage white)
KEGG pathway prap03050
Class: Genetic Information Processing > Folding, sorting and degradation
